Hopanoid biosynthesis in Streptomyces pluripotens

Class: Secondary metabolite biosynthesis. Proteins placed by automatic annotation (unreviewed entries).

Other members. Genes: shc (LK07_29780, A0A221P606)
